One subsystem of Roseitalea-porphyridii (paromita98/RECONSTRUCTION-OF-GENOME-SCALE-METABOLIC-MODEL), a genome-scale metabolic model of Roseitalea porphyridii: 4 reactions and 1 gene.

reaction | equation | compartment | EC | gene rule | PMID
D-glucuronate aldose-ketose-isomerase | Glucuronate <-> D-Fructuronate | cytosol | 5.3.1.12 | NZ_CP036532_1_3480898_3482286 | -
D-glucuronate aldose-ketose-isomerase | beta-D-Glucuronic acid <-> D-Fructuronate | cytosol | 5.3.1.12 | NZ_CP036532_1_3480898_3482286 | -
D-Galacturonate aldose-ketose-isomerase | D-Galacturonate <-> D-Tagaturonate | cytosol | 5.3.1.12 | NZ_CP036532_1_3480898_3482286 | -
D-Galacturonate aldose-ketose-isomerase | galacturonate <-> D-Tagaturonate | cytosol | 5.3.1.12 | NZ_CP036532_1_3480898_3482286 | -

Subsystem: pectin degradation II